pentose phosphate pathway (non-oxidative branch)

Organism: Streptococcus pneumoniae TIGR4
Source: SPNE170187Cyc 17.0 (computationally predicted pathway/genome database)

Reaction steps:
1. D-ribulose 5-phosphate => D-xylulose 5-phosphate (EC 5.1.3.1; RIBULP3EPIM-RXN)
   enzyme: ribulose-phosphate 3-epimerase, encoded by SP_1983; located in cytoplasm
2. D-ribulose 5-phosphate => D-ribose 5-phosphate (EC 5.3.1.6; RIB5PISOM-RXN)
   enzyme: ribose-5-phosphate isomerase A, encoded by SP_0828; located in cytoplasm
3. D-ribose 5-phosphate + D-xylulose 5-phosphate => D-sedoheptulose 7-phosphate + D-glyceraldehyde 3-phosphate (EC 2.2.1.1; 1TRANSKETO-RXN)
   enzyme: transketolase, encoded by SP_2128, recP-1 (SP_1615); located in unknown space
   enzyme: transketolase, encoded by SP_2030; located in cytoplasm
   follows step 1
4. D-glyceraldehyde 3-phosphate + D-sedoheptulose 7-phosphate => D-fructose 6-phosphate + D-erythrose 4-phosphate (EC 2.2.1.2; TRANSALDOL-RXN)
   no enzyme is linked to this step in the database
5. D-erythrose 4-phosphate + D-xylulose 5-phosphate => D-fructose 6-phosphate + D-glyceraldehyde 3-phosphate (EC 2.2.1.1; 2TRANSKETO-RXN)
   enzyme: transketolase, encoded by SP_2128, recP-1 (SP_1615); located in unknown space
   enzyme: transketolase, encoded by SP_2030; located in cytoplasm

Genes (5): SP_1983, SP_0828, SP_2128, recP-1, SP_2030

Identifier: NONOXIPENT-PWY
Pathway class: Pentose Phosphate Pathways
Part of: pentose phosphate pathway
Linked pathways: D-ribose 5-phosphate -> PRPP Biosynthesis; D-erythrose 4-phosphate -> chorismate biosynthesis I; D-ribulose 5-phosphate -> pentose phosphate pathway (oxidative branch)
Evidence: computational
